Organism: Glycine max
Source: MapMan bin assignment (PLAZA 5.0)

Genes assigned to this bin (4):
- LOC100780731 (hydroxysteroid 11-beta-dehydrogenase 1-like protein-like)
- LOC100808990 (hydroxysteroid 11-beta-dehydrogenase 1-like protein-like)
- LOC100795844 (11-beta-hydroxysteroid dehydrogenase B)
- LOC100787835 (hydroxysteroid 11-beta-dehydrogenase 1-like protein-like)

MapMan bin: Lipid metabolism > lipid droplet-associated activities > dehydrogenase (STEROLEOSIN/SLO/HSD)
Identifier: 5.9.4
Parent bin: Lipid metabolism > lipid droplet-associated activities
